# RNA biosynthesis > RNA polymerase II-dependent transcription > transcription co-activation > MEDIATOR complex > tail module

Organism: Daucus carota
Source: MapMan bin assignment (PLAZA 5.0)

RNA biosynthesis > RNA polymerase II-dependent transcription > transcription co-activation > MEDIATOR complex > tail module > component MED2/MED29/MED32 (1):
DCAR_026977

RNA biosynthesis > RNA polymerase II-dependent transcription > transcription co-activation > MEDIATOR complex > tail module > component MED3/MED27 (1):
DCAR_026818

RNA biosynthesis > RNA polymerase II-dependent transcription > transcription co-activation > MEDIATOR complex > tail module > component MED5/MED24/MED33 (4):
DCAR_012449, DCAR_018405, DCAR_024573, DCAR_030591

RNA biosynthesis > RNA polymerase II-dependent transcription > transcription co-activation > MEDIATOR complex > tail module > component MED14 (2):
- DCAR_023243
- DCAR_014751

RNA biosynthesis > RNA polymerase II-dependent transcription > transcription co-activation > MEDIATOR complex > tail module > component MED15 (3):
DCAR_003830, DCAR_007818, DCAR_020603

RNA biosynthesis > RNA polymerase II-dependent transcription > transcription co-activation > MEDIATOR complex > tail module > component MED16 (1):
- DCAR_028097

RNA biosynthesis > RNA polymerase II-dependent transcription > transcription co-activation > MEDIATOR complex > tail module > component MED23 (2):
- DCAR_007321
- DCAR_030256

Identifier: 15.3.4.4.3
Parent bin: RNA biosynthesis > RNA polymerase II-dependent transcription > transcription co-activation > MEDIATOR complex
Child terms with annotated genes: RNA biosynthesis > RNA polymerase II-dependent transcription > transcription co-activation > MEDIATOR complex > tail module > component MED2/MED29/MED32 (1); RNA biosynthesis > RNA polymerase II-dependent transcription > transcription co-activation > MEDIATOR complex > tail module > component MED3/MED27 (1); RNA biosynthesis > RNA polymerase II-dependent transcription > transcription co-activation > MEDIATOR complex > tail module > component MED5/MED24/MED33 (4); RNA biosynthesis > RNA polymerase II-dependent transcription > transcription co-activation > MEDIATOR complex > tail module > component MED14 (2); RNA biosynthesis > RNA polymerase II-dependent transcription > transcription co-activation > MEDIATOR complex > tail module > component MED15 (3); RNA biosynthesis > RNA polymerase II-dependent transcription > transcription co-activation > MEDIATOR complex > tail module > component MED16 (1); RNA biosynthesis > RNA polymerase II-dependent transcription > transcription co-activation > MEDIATOR complex > tail module > component MED23 (2)
